Organism: Rhizobium chutanense. Proteins placed by automatic annotation (unreviewed entries).

Sub-pathway: glycine from L-threonine
Step 1 of 2: L-threonine 3-dehydrogenase (EC 1.1.1.103). Genes: tdh (CO666_03955, A0A2A6JH46)
  L-threonine + NAD(+) = (2S)-2-amino-3-oxobutanoate + NADH + H(+) [RHEA:13161]
Step 2 of 2: glycine C-acetyltransferase (EC 2.3.1.29). Genes: kbl (CO666_03965, A0A2A6JIB0)
  glycine + acetyl-CoA = (2S)-2-amino-3-oxobutanoate + CoA [RHEA:20736]

Pathway: L-threonine degradation via oxydo-reductase pathway (amino-acid degradation) in Rhizobium chutanense.
